Psychrobacter_glaciei_A18_bc62__testmultiplegenomes_RAST_fbamodel_SEED_model (TheMEMOLab/SalmonMicrobialGenomeAtlas_SMGA): Arginine and proline metabolism
Organism: Psychrobacter glaciei
27 reactions and 36 genes.
The model file names no subsystems; reactions are grouped by the subsystem or pathway that their identifiers have in BiGG, VMH, KEGG or MetaCyc, so a group may be only a fragment of its pathway.

reaction | equation | compartment | EC | gene rule | PMID
trans-4-Hydroxy-L-proline 2-epimerase | trans-4-Hydroxy-L-proline ⇌ cis-4-Hydroxy-D-proline | cytosol_0 | 5.1.1.8 | Psychrobacter_glaciei_A18_bc62__testmultiplegenomes.RAST.CDS.1313 | -
L-Arginine iminohydrolase | H2O + L-Arginine → NH3 + Citrulline | cytosol_0 | 3.5.3.6 | Psychrobacter_glaciei_A18_bc62__testmultiplegenomes.RAST.CDS.1187 | -
N2-Acetyl-L-ornithine:2-oxoglutarate aminotransferase | 2-Oxoglutarate + N-Acetylornithine ⇌ L-Glutamate + 2-Acetamido-5-oxopentanoate | cytosol_0 | 2.6.1.11 | Psychrobacter_glaciei_A18_bc62__testmultiplegenomes.RAST.CDS.1051 | -
ATP:L-glutamate 5-phosphotransferase | ATP + L-Glutamate → ADP + L-Glutamyl 5-phosphate | cytosol_0 | 2.7.2.11 | Psychrobacter_glaciei_A18_bc62__testmultiplegenomes.RAST.CDS.554 | -
L glutamate 5 semialdehyde NADP plus 5 oxidoreductase phosphorylating | NADPH + H+ + L-Glutamyl 5-phosphate → NADP + Phosphate + L-Glutamate5-semialdehyde | cytosol_0 | 1.2.1.41 | Psychrobacter_glaciei_A18_bc62__testmultiplegenomes.RAST.CDS.2296 | -
L-glutamate 5-semialdehyde dehydratase (spontaneous) | L-Glutamate5-semialdehyde → H2O + H+ + 1-Pyrroline-5-carboxylate | cytosol_0 | - | unknown gene | -
Proline dehydrogenase | FAD + L-Proline ⇌ FADH2 + 1-Pyrroline-5-carboxylate | cytosol_0 | 1.5.99.8 | Psychrobacter_glaciei_A18_bc62__testmultiplegenomes.RAST.CDS.1406 or Psychrobacter_glaciei_A18_bc62__testmultiplegenomes.RAST.CDS.1405 | -
L-Proline:NADP+ 5-oxidoreductase | NADP + L-Proline ⇌ NADPH + 2 H+ + 1-Pyrroline-5-carboxylate | cytosol_0 | 1.5.1.2 | Psychrobacter_glaciei_A18_bc62__testmultiplegenomes.RAST.CDS.2493 | -
L-Proline:NAD+ 5-oxidoreductase | NAD + L-Proline ⇌ NADH + 2 H+ + 1-Pyrroline-5-carboxylate | cytosol_0 | 1.5.1.2 | Psychrobacter_glaciei_A18_bc62__testmultiplegenomes.RAST.CDS.2493 | -
L-Glutamate 5-semialdehyde:NAD+ oxidoreductase | H2O + NAD + L-Glutamate5-semialdehyde → NADH + L-Glutamate + 2 H+ | cytosol_0 | 1.2.1.88, 1.5.1.12 | Psychrobacter_glaciei_A18_bc62__testmultiplegenomes.RAST.CDS.1406 or Psychrobacter_glaciei_A18_bc62__testmultiplegenomes.RAST.CDS.1405 | -
Acetyl-CoA:L-glutamate N-acetyltransferase | Acetyl-CoA + L-Glutamate → CoA + H+ + N-Acetyl-L-glutamate | cytosol_0 | 2.3.1.1 | (Psychrobacter_glaciei_A18_bc62__testmultiplegenomes.RAST.CDS.1339 or Psychrobacter_glaciei_A18_bc62__testmultiplegenomes.RAST.CDS.2831) or (Psychrobacter_glaciei_A18_bc62__testmultiplegenomes.RAST.CDS.2986 or Psychrobacter_glaciei_A18_bc62__testmultiplegenomes.RAST.CDS.368) | -
N2-Acetyl-L-ornithine:L-glutamate N-acetyltransferase | L-Glutamate + N-Acetylornithine ⇌ Ornithine + N-Acetyl-L-glutamate | cytosol_0 | 2.3.1.35 | Psychrobacter_glaciei_A18_bc62__testmultiplegenomes.RAST.CDS.1339 | -
L ornithine carboxy lyase putrescine forming | Ornithine + H+ → CO2 + Putrescine | cytosol_0 | 4.1.1.17 | Psychrobacter_glaciei_A18_bc62__testmultiplegenomes.RAST.CDS.2684 | -
carboxyspermidine NADP plus oxidoreductase | NADPH + H+ + Putrescine + L-Aspartate4-semialdehyde ⇌ H2O + NADP + (2S)-2-amino-5-[(3-aminopropyl)amino]pentanoate | cytosol_0 | 1.5.1.-, 1.5.1.43 | Psychrobacter_glaciei_A18_bc62__testmultiplegenomes.RAST.CDS.1426 | -
carboxyspermidine carboxy-lyase (spermidine-forming) | H+ + (2S)-2-amino-5-[(3-aminopropyl)amino]pentanoate → CO2 + Spermidine | cytosol_0 | 4.1.1.-, 4.1.1.96 | Psychrobacter_glaciei_A18_bc62__testmultiplegenomes.RAST.CDS.1427 | -
L ornithine ammonia lyase cyclizing L proline forming | Ornithine → NH3 + L-Proline | cytosol_0 | 4.3.1.12 | Psychrobacter_glaciei_A18_bc62__testmultiplegenomes.RAST.CDS.1829 or Psychrobacter_glaciei_A18_bc62__testmultiplegenomes.RAST.CDS.1394 | -
Carbamoyl-phosphate:L-ornithine carbamoyltransferase | Ornithine + Carbamoylphosphate → Phosphate + H+ + Citrulline | cytosol_0 | 2.1.3.3 | Psychrobacter_glaciei_A18_bc62__testmultiplegenomes.RAST.CDS.980 or Psychrobacter_glaciei_A18_bc62__testmultiplegenomes.RAST.CDS.1188 | -
ATP:N-acetyl-L-glutamate 5-phosphotransferase | ATP + N-Acetyl-L-glutamate ⇌ ADP + n-acetylglutamyl-phosphate | cytosol_0 | 2.7.2.8 | Psychrobacter_glaciei_A18_bc62__testmultiplegenomes.RAST.CDS.1938 | -
N acetyl L glutamate 5 semialdehyde NADP plus 5 oxidoreductase phosphrylating | NADPH + H+ + n-acetylglutamyl-phosphate → NADP + Phosphate + 2-Acetamido-5-oxopentanoate | cytosol_0 | 1.2.1.38 | Psychrobacter_glaciei_A18_bc62__testmultiplegenomes.RAST.CDS.556 | -
4-Guanidinobutanamide amidohydrolase | H2O + 4-Guanidinobutanamide → NH3 + 4-Guanidinobutanoate | cytosol_0 | 3.5.1.4 | Psychrobacter_glaciei_A18_bc62__testmultiplegenomes.RAST.CDS.1504 | -
4-Guanidinobutanoate amidinohydrolase | H2O + 4-Guanidinobutanoate ⇌ Urea + GABA | cytosol_0 | 3.5.3.7 | Psychrobacter_glaciei_A18_bc62__testmultiplegenomes.RAST.CDS.1506 or Psychrobacter_glaciei_A18_bc62__testmultiplegenomes.RAST.CDS.1507 | -
L-Arginine amidinohydrolase | H2O + L-Arginine → Ornithine + Urea | cytosol_0 | 3.5.3.1 | Psychrobacter_glaciei_A18_bc62__testmultiplegenomes.RAST.CDS.1828 | -
4-Aminobutyraldehyde:NAD+ oxidoreductase | H2O + NADP + 4-Aminobutanal → NADPH + 2 H+ + GABA | cytosol_0 | 1.2.1.3 | Psychrobacter_glaciei_A18_bc62__testmultiplegenomes.RAST.CDS.1499 or Psychrobacter_glaciei_A18_bc62__testmultiplegenomes.RAST.CDS.1316 or Psychrobacter_glaciei_A18_bc62__testmultiplegenomes.RAST.CDS.1461 or Psychrobacter_glaciei_A18_bc62__testmultiplegenomes.RAST.CDS.476 or Psychrobacter_glaciei_A18_bc62__testmultiplegenomes.RAST.CDS.928 | -
4-aminobutanal:NAD+ 1-oxidoreductase | H2O + NAD + 4-Aminobutanal → NADH + 2 H+ + GABA | cytosol_0 | 1.2.1.-, 1.2.1.19, 1.2.1.3 | Psychrobacter_glaciei_A18_bc62__testmultiplegenomes.RAST.CDS.1461 or Psychrobacter_glaciei_A18_bc62__testmultiplegenomes.RAST.CDS.476 or Psychrobacter_glaciei_A18_bc62__testmultiplegenomes.RAST.CDS.928 or Psychrobacter_glaciei_A18_bc62__testmultiplegenomes.RAST.CDS.1316 or Psychrobacter_glaciei_A18_bc62__testmultiplegenomes.RAST.CDS.1499 | -
Urea-1-carboxylate amidohydrolase | H2O + 3 H+ + Allophanate → 2 CO2 + 2 NH3 | cytosol_0 | 3.5.1.54 | Psychrobacter_glaciei_A18_bc62__testmultiplegenomes.RAST.CDS.1235 and (Psychrobacter_glaciei_A18_bc62__testmultiplegenomes.RAST.CDS.1234 or Psychrobacter_glaciei_A18_bc62__testmultiplegenomes.RAST.CDS.1233) | -
Agmatine iminohydrolase | H2O + Agmatine → NH3 + N-Carbamoylputrescine | cytosol_0 | 3.5.3.12 | Psychrobacter_glaciei_A18_bc62__testmultiplegenomes.RAST.CDS.774 or Psychrobacter_glaciei_A18_bc62__testmultiplegenomes.RAST.CDS.775 | -
N-Carbamoylputrescine amidohydrolase | H2O + 2 H+ + N-Carbamoylputrescine → CO2 + NH3 + Putrescine | cytosol_0 | 3.5.1.53 | Psychrobacter_glaciei_A18_bc62__testmultiplegenomes.RAST.CDS.776 | -

Genes: Psychrobacter_glaciei_A18_bc62__testmultiplegenomes.RAST.CDS.1313, Psychrobacter_glaciei_A18_bc62__testmultiplegenomes.RAST.CDS.554, Psychrobacter_glaciei_A18_bc62__testmultiplegenomes.RAST.CDS.1339, Psychrobacter_glaciei_A18_bc62__testmultiplegenomes.RAST.CDS.2831, Psychrobacter_glaciei_A18_bc62__testmultiplegenomes.RAST.CDS.2986, Psychrobacter_glaciei_A18_bc62__testmultiplegenomes.RAST.CDS.368, Psychrobacter_glaciei_A18_bc62__testmultiplegenomes.RAST.CDS.2684, Psychrobacter_glaciei_A18_bc62__testmultiplegenomes.RAST.CDS.1187, Psychrobacter_glaciei_A18_bc62__testmultiplegenomes.RAST.CDS.1829, Psychrobacter_glaciei_A18_bc62__testmultiplegenomes.RAST.CDS.1394, Psychrobacter_glaciei_A18_bc62__testmultiplegenomes.RAST.CDS.1406, Psychrobacter_glaciei_A18_bc62__testmultiplegenomes.RAST.CDS.1405, Psychrobacter_glaciei_A18_bc62__testmultiplegenomes.RAST.CDS.1051, Psychrobacter_glaciei_A18_bc62__testmultiplegenomes.RAST.CDS.1504, Psychrobacter_glaciei_A18_bc62__testmultiplegenomes.RAST.CDS.1506, Psychrobacter_glaciei_A18_bc62__testmultiplegenomes.RAST.CDS.1507, Psychrobacter_glaciei_A18_bc62__testmultiplegenomes.RAST.CDS.1938, Psychrobacter_glaciei_A18_bc62__testmultiplegenomes.RAST.CDS.1828, Psychrobacter_glaciei_A18_bc62__testmultiplegenomes.RAST.CDS.2493, Psychrobacter_glaciei_A18_bc62__testmultiplegenomes.RAST.CDS.776, Psychrobacter_glaciei_A18_bc62__testmultiplegenomes.RAST.CDS.1499, Psychrobacter_glaciei_A18_bc62__testmultiplegenomes.RAST.CDS.1316, Psychrobacter_glaciei_A18_bc62__testmultiplegenomes.RAST.CDS.1461, Psychrobacter_glaciei_A18_bc62__testmultiplegenomes.RAST.CDS.476, Psychrobacter_glaciei_A18_bc62__testmultiplegenomes.RAST.CDS.928, Psychrobacter_glaciei_A18_bc62__testmultiplegenomes.RAST.CDS.2296, Psychrobacter_glaciei_A18_bc62__testmultiplegenomes.RAST.CDS.556, Psychrobacter_glaciei_A18_bc62__testmultiplegenomes.RAST.CDS.1235, Psychrobacter_glaciei_A18_bc62__testmultiplegenomes.RAST.CDS.1234, Psychrobacter_glaciei_A18_bc62__testmultiplegenomes.RAST.CDS.1233, Psychrobacter_glaciei_A18_bc62__testmultiplegenomes.RAST.CDS.774, Psychrobacter_glaciei_A18_bc62__testmultiplegenomes.RAST.CDS.775, Psychrobacter_glaciei_A18_bc62__testmultiplegenomes.RAST.CDS.980, Psychrobacter_glaciei_A18_bc62__testmultiplegenomes.RAST.CDS.1188, Psychrobacter_glaciei_A18_bc62__testmultiplegenomes.RAST.CDS.1427, Psychrobacter_glaciei_A18_bc62__testmultiplegenomes.RAST.CDS.1426